Organism: Musa acuminata
Source: MapMan bin assignment (PLAZA 5.0)

Genes assigned to this bin (1):
- Ma02_g07730

MapMan bin: Coenzyme metabolism > NAD/NADP biosynthesis > NAD synthase
Identifier: 7.9.4
Parent bin: Coenzyme metabolism > NAD/NADP biosynthesis
